A KEGG organism pathway
Organism: Thermosulfidibacter takaii (Prokaryotes > Bacteria > Thermosulfidibacterota > Thermosulfidibacter)
Derived from the reference map by orthology, which does not show that the pathway is active here.

Reactions
* Chloroacetaldehyde => Chloroacetic acid. Chloroacetaldehyde + NAD+ + H2O <=> Chloroacetic acid + NADH + H+ (R05286, EC 1.2.1.3). Catalysed by aldehyde dehydrogenase (NAD+): TST_0179.
* trans-3-Chloroallyl aldehyde => trans-3-Chloroacrylic acid. trans-3-Chloroallyl aldehyde + H2O <=> trans-3-Chloroacrylic acid + 2 H+ (R05237, EC 1.2.1.3). Catalysed by aldehyde dehydrogenase (NAD+): TST_0179.
* cis-3-Chloroallyl aldehyde => cis-3-Chloroacrylic acid. cis-3-Chloroallyl aldehyde + H2O <=> cis-3-Chloroacrylic acid + 2 H+ (R05238, EC 1.2.1.3). Catalysed by aldehyde dehydrogenase (NAD+): TST_0179.

Name of this pathway: Chloroalkane and chloroalkene degradation - Thermosulfidibacter takaii
KEGG pathway ttk00625
Class: Metabolism > Xenobiotics biodegradation and metabolism
